# Chromatin organisation > DNA methylation > RNA-directed DNA methylation (RdDM) pathway > regulatory protein (IDN/IDP)

Organism: Magnolia biondii
Source: MapMan bin assignment (PLAZA 5.0)

Genes assigned to this bin (7):
MBI05_g28385_MAGBIO MBI05_g28389_MAGBIO MBI14_g37192_MAGBIO MBI14_g44884_MAGBIO MBI14_g44885_MAGBIO MBI14_g44886_MAGBIO MBI14_g45256_MAGBIO

Identifier: 12.5.1.4
Parent bin: Chromatin organisation > DNA methylation > RNA-directed DNA methylation (RdDM) pathway
